Pectin degradation in Pedobacter psychrodurus

Class: Glycan metabolism. Proteins placed by automatic annotation (unreviewed entries).

Sub-pathway: 2-dehydro-3-deoxy-D-gluconate from pectin
Step 1 of 5: pectinesterase (EC 3.1.1.11). Genes: EZ456_00505 (A0A4R0Q8L0), EZ456_00445 (A0A4R0QB69)
  [(1->4)-alpha-D-galacturonosyl methyl ester](n) + n H2O = [(1->4)-alpha-D-galacturonosyl](n) + n methanol + n H(+) [RHEA:22380]
Step 4 of 5: 5-dehydro-4-deoxy-D-glucuronate isomerase (EC 5.3.1.17). Genes: kduI (EZ456_15585, A0A4R0Q023)
  5-dehydro-4-deoxy-D-glucuronate = 3-deoxy-D-glycero-2,5-hexodiulosonate [RHEA:23896]
